# TBX3
Organism: Homo sapiens
Evidence: text mining, prediction, high-throughput screens or automatic expansion of pathway diagrams; not curated as such by hand
Identifier: O15119
Protein name: T-box transcription factor TBX3

Text-mined or predicted regulation:
1. TBX3 (T-box transcription factor TBX3) represses transcription of TBX3 [ExTRI; PMID 15694670, 21784138, 22535523]
2. FOSB+JUN complex induces transcription of TBX3 [ExTRI; PMID 20942798]
3. FOSB+JUNB complex induces transcription of TBX3 [ExTRI; PMID 20942798]
4. FOSB+JUND complex induces transcription of TBX3 [ExTRI; PMID 20942798]
5. FOSL1+JUN complex induces transcription of TBX3 [ExTRI; PMID 20942798]
6. FOSL1+JUNB complex induces transcription of TBX3 [ExTRI; PMID 20942798]
7. FOSL1+JUND complex induces transcription of TBX3 [ExTRI; PMID 20942798]
8. FOSL2+JUN complex induces transcription of TBX3 [ExTRI; PMID 20942798]
9. FOSL2+JUNB complex induces transcription of TBX3 [ExTRI; PMID 20942798]
10. FOSL2+JUND complex induces transcription of TBX3 [ExTRI; PMID 20942798]
11. FOS+JUN complex induces transcription of TBX3 [ExTRI; PMID 20942798]
12. FOS+JUNB complex induces transcription of TBX3 [ExTRI; PMID 20942798]
13. FOS+JUND complex induces transcription of TBX3 [ExTRI; PMID 20942798]
14. JUN complex induces transcription of TBX3 [ExTRI; PMID 20942798]
15. JUNB complex induces transcription of TBX3 [ExTRI; PMID 20942798]
16. JUNB (Transcription factor JunB) induces transcription of TBX3 [ExTRI; PMID 24025717]
17. JUNB+JUND complex induces transcription of TBX3 [ExTRI; PMID 20942798]
18. JUND complex induces transcription of TBX3 [ExTRI; PMID 20942798]
19. JUN+JUNB complex induces transcription of TBX3 [ExTRI; PMID 20942798]
20. JUN+JUND complex induces transcription of TBX3 [ExTRI; PMID 20942798]
21. TBX2 (T-box transcription factor TBX2) induces transcription of TBX3 [ExTRI; PMID 18534921]
22. TCF3 (Transcription factor E2-alpha) represses transcription of TBX3 [GEREDB; PMID 18483421]
23. TP53 (Cellular tumor antigen p53) induces transcription of TBX3 [ExTRI; PMID 17265068]
24. Transcription factors without a cited paper, each regulates transcription of TBX3: ARID2, E2F7, NANOG, SMAD4, SP1, VDR, ZC3H8 [ReMap, DoRothEA confidence D]; CTBP2, SUZ12, TAF1, TCF12 [ENCODE-proximal]; CTCF, EGR1, GATA3, HNF4A, PRDM14, SOX2, STAT1, TFAP2C [PAZAR, DoRothEA confidence D]; FOXA1 [ENCODE-proximal, PAZAR, DoRothEA confidence D]